A KEGG organism pathway
Organism: Herbaspirillum huttiense (Prokaryotes > Bacteria > Betaproteobacteria > Herbaspirillum)
The steps and any description are KEGG's general ones. This genome's genes are matched to them by orthology.
Only part of this genome's gene assignments is listed here.

## Genes
* petA (E2K99_21130): ubiquinol-cytochrome c reductase iron-sulfur subunit [K00411; EC 7.1.1.8]
* rocF (E2K99_00315): arginase [K01476; EC 3.5.3.1]

This pathway is Efferocytosis - Herbaspirillum huttiense.
KEGG pathway hhf04148
Class: Cellular Processes > Transport and catabolism
